L-cysteine biosynthesis in Novosphingobium silvae

Class: Amino-acid biosynthesis. Proteins placed by automatic annotation (unreviewed entries).

Sub-pathway: L-cysteine from L-serine
Step 2 of 2: cysteine synthase (EC 2.5.1.47). Genes: cysK (GR702_08835, A0A7X4GHV9)
  O-acetyl-L-serine + hydrogen sulfide = L-cysteine + acetate [RHEA:14829]
